Sphingolipid metabolism

Organism: Quercus lobata
Source: Plant Reactome R-QLO-1119325; GO: sphingolipid metabolic process (GO:0006665)

Inferred computationally, by protein orthology, from the curated rice pathway; names of forms and residue numbers follow that pathway's proteins.

Part of: Fatty acid and lipid metabolism

Steps, following the curated links (steps without a link are placed after those that make their inputs):

(1) Formation of 3-ketosphinganine
Equation: L-Ser [cytosol] + PALM-CoA [cytosol] -> 3-ketosphinganine [endoplasmic reticulum membrane] + CO2 [cytosol] + CoA-SH [cytosol]
Catalysed by: SPT [endoplasmic reticulum membrane], serine C-palmitoyltransferase activity (EC 2.3.1.50)
Where:
  L-Ser = L-serine zwitterion
  PALM-CoA = palmitoyl-CoA(4-)
  3-ketosphinganine = 3-dehydrosphinganine
  CoA-SH = coenzyme A(4-)
  SPT = any of Homologues of SPT, LCB1
  Homologues of SPT = any of LOC115976377, LOC115976376, LOC115965369

(2) Formation of sphinganine
Equation: 3-ketosphinganine [endoplasmic reticulum membrane] + NADPH [cytosol] -> SPA [endoplasmic reticulum membrane] + NADP+ [cytosol]
Catalysed by: QL06p003747 [endoplasmic reticulum membrane], 3-dehydrosphinganine reductase activity (EC 1.1.1.102)
Where:
  SPA = sphinganine

(3) Formation of SPAP
Equation: SPA [endoplasmic reticulum membrane] + ATP [cytosol] -> ADP [cytosol] + SPAP [cytosol]
Catalysed by: Homologues of SphK [cytosol], sphingosine kinase activity (EC 2.7.1.91)
Where:
  SPAP = sphinganine 1-phosphate(1-)
  Homologues of SphK = any of LOC115981866, LOC115991626
Next: step 4

(4) Formation of phosphoethanolamine
Equation: SPAP -> HXAL + PETA
Compartment: cytosol
Catalysed by: QL03p051746 [endoplasmic reticulum membrane], sphinganine-1-phosphate aldolase activity (EC 4.1.2.27)
Where:
  HXAL = hexadecanal
  PETA = O-phosphoethanolamine

(5) Formation of dihydroceramide
Equation: SPA [endoplasmic reticulum membrane] + LCFA-CoA [cytosol] -> DHCE [endoplasmic reticulum membrane] + CoA-SH [cytosol]
Catalysed by: SAT [endoplasmic reticulum membrane], sphingosine N-acyltransferase activity (EC 2.3.1.24)
Where:
  LCFA-CoA = long-chain fatty acyl-CoA
  DHCE = dihydroceramide
  SAT = any of QL11p035890, Homologues of SAT
  Homologues of SAT = any of LOC115981982, QL10p021665, QL10p021640, LOC115963745
Next: step 8, step 7, step 6

(6) Formation of ceramide 1-phosphate
Equation: CERA [endoplasmic reticulum membrane] + ATP [cytosol] -> ADP [cytosol] + C1P [endoplasmic reticulum membrane]
Catalysed by: QL09p028373 [cytosol], ceramide kinase activity (EC 2.7.1.138)
Where:
  CERA = N-acylsphingoid
  C1P = N-acylsphingosine 1-phosphate

(7) Formation of phytoceramide
Equation: O2 [cytosol] + DHCE [endoplasmic reticulum membrane] + NADPH [cytosol] -> phytoceramide [endoplasmic reticulum membrane] + H2O + NADP+ [cytosol]
Catalysed by: FAH [endoplasmic reticulum membrane], fatty acid 2-hydroxylase activity
Where:
  FAH = any of QL02p036298, SBH2, FAH1

(8) Formation of CERA
Equation: DHCE [endoplasmic reticulum membrane] + O2 [cytosol] + NADPH [cytosol] -> CERA [endoplasmic reticulum membrane] + H2O + NADP+ [cytosol]
Catalysed by: QL05p039803 [endoplasmic reticulum membrane], sphingolipid delta-4 desaturase activity (EC 1.14.19.17)

Participating genes (18): FAH1, LCB1, LOC115963745, LOC115965369, LOC115976376, LOC115976377, LOC115981866, LOC115981982, LOC115991626, QL02p036298, QL03p051746, QL05p039803, QL06p003747, QL09p028373, QL10p021640, QL10p021665, QL11p035890, SBH2